Coenzyme metabolism > S-adenosyl methionine (SAM) cycle > S-adenosyl methionine synthetase
Dioscorea dumetorum, MapMan bin assignment (PLAZA 5.0)

Identifier: 7.3.1
Parent bin: Coenzyme metabolism > S-adenosyl methionine (SAM) cycle

Genes assigned to this bin (6):
DDU879G0061, DDU479G0175, DDU272G0127, DDU750G0015, DDU349G0021, DDU889G0035
